Organism: Thermobifida cellulosilytica TB100. Proteins placed by automatic annotation (unreviewed entries).

Sub-pathway: phenylpyruvate from prephenate
Step 1 of 1: prephenate dehydratase (EC 4.2.1.51). Genes: pheA (AC529_16270, A0A147KEH0)
  prephenate + H(+) = 3-phenylpyruvate + CO2 + H2O [RHEA:21648]

Pathway: L-phenylalanine biosynthesis (amino-acid biosynthesis) in Thermobifida cellulosilytica TB100.
